Systemic lupus erythematosus - Dasypus novemcinctus (nine-banded armadillo)
KEGG pathway dnm05322
Organism: Dasypus novemcinctus (nine-banded armadillo) (Eukaryotes > Animals > Mammals > other Eutheria)
Derived from the reference map by orthology, which does not show that the pathway is active here.
Class: Human Diseases > Immune disease

Systemic lupus erythematosus (SLE) is a prototypic autoimmune disease characterised by the production of IgG autoantibodies that are specific for self-antigens, such as DNA, nuclear proteins and certain cytoplasmic components, in association with a diverse array of clinical manifestations. The primary pathological findings in patients with SLE are those of inflammation, vasculitis, immune complex deposition, and vasculopathy. Immune complexes comprising autoantibody and self-antigen is deposited particulary in the renal glomeruli and mediate a systemic inflammatory response by activating complement or via Fc{gamma}R-mediated neutrophil and macrophage activation. Activation of complement (C5) leads to injury both through formation of the membrane attack complex (C5b-9) or by generation of the anaphylatoxin and cell activator C5a. Neutrophils and macrophages cause tissue injury by the release of oxidants and proteases.

Interactions and regulation (reference wiring, genes placed by orthology)
101423469 [IGH] activates the complex of C1S + C1QA/C1QB/C1QC + C1R.
The complex of C1S + C1QA/C1QB/C1QC + C1R activates C4A.
C4A activates C3/101411049 [C3].
CD80/CD86 activates CD28.
CD40LG activates CD40.
101423469 [IGH] activates FCGR1A/101413806 [FCGR3].

Genes
C1QA (105747084): complement C1q subcomponent subunit A [K03986]
C1QB (101437063): complement C1q subcomponent subunit B [K03987]
C1QC (101436644): complement C1q subcomponent subunit C [K03988]
C4A (101436657): complement C4-A [K03989]
H2AZ2 (101411741): histone H2A.V [K11251]
101417705: histone H2A-Bbd type 2/3-like [K11251]
H2AJ (101420368): histone H2A.J [K11251]
101423158: histone H2A type 2-A [K11251]
101424467: histone H2A type 2-B [K11251]
101426260: histone H2A type 2-A [K11251]
H2AZ1 (101413518): histone H2A.Z [K11251]
MACROH2A1 (101417426): core histone macro-H2A.1 [K11251]
101431834: histone H2A type 1-D [K11251]
H2AC6 (101433175): histone H2A type 1-C [K11251]
101436319: histone H2A type 1 [K11251]
101438004: histone H2A type 1 [K11251]
101440601: histone H2A type 1 [K11251]
101412919: histone H2A.V-like [K11251]
101445337: histone H2A type 1-J [K11251]
101431110: histone H2A type 2-C [K11251]
101432028: histone H2A-beta, sperm-like [K11251]
101426797: histone H2A type 3 [K11251]
101428091: histone H2A type 3-like [K11251]
101422985: histone H2A-Bbd type 1-like [K11251]
101440342: histone H2A type 1 [K11251]
101442083: histone H2A type 1 [K11251]
101442971: histone H2A type 1 [K11251]
101444308: histone H2A type 1 [K11251]
101445219: histone H2A type 1-J [K11251]
H2AC1 (101411320): histone H2A type 1-A [K11251]
H2AX (101434424): histone H2AX [K11251]
101427678: histone H2A type 1 [K11251]
MACROH2A2 (101444514): core histone macro-H2A.2 [K11251]
101416055: histone H2B type 2-E-like [K11252]
101412852: histone H2B type 1-L-like [K11252]
101429762: late histone H2B.L4-like [K11252]
101445665: histone H2B type 1-K-like [K11252]
101441648: histone H2B type 1-K [K11252]
101424922: histone H2B type 2-E [K11252]
101424030: histone H2B type 2-E [K11252]
101425364: histone H2B type 2-E [K11252]
101426712: histone H2B type 2-F [K11252]
H2BC1 (101442033): histone H2B type 1-A [K11252]
101431410: histone H2B type 1-B [K11252]
H2BC4 (101433606): histone H2B type 1 [K11252]
101434317: histone H2B type 1 [K11252]
101434750: histone H2B type 1-like isoform X2 [K11252]
101436727: histone H2B type 1-K [K11252]
101437154: histone H2B type 1 [K11252]
101437586: histone H2B type 1 [K11252]
101440161: histone H2B type 1 [K11252]
101441042: histone H2B type 1-like [K11252]
H2BC12 (101444887): histone H2B type 1-K [K11252]
101427225: histone H2B type 3-B [K11252]
101427670: histone H2B type 3-B-like [K11252]
101425853: histone H2B subacrosomal variant-like [K11252]
101439908: histone H2B type 2-E [K11252]
101443415: histone H2B type 1-K [K11252]
101412077: histone H2B type 1-F/J/L-like [K11252]
105745025: histone H2B type F-S-like [K11252]
101427233: histone H2B type 1-J [K11252]
101415819: histone H3.3-like [K11253]
101427758: histone H3.1 [K11253]
H3C3 (101430525): histone H3.1 [K11253]
101432271: histone H3.1 [K11253]
101438452: uncharacterized protein LOC101438452 [K11253]
H3-3A (101422860): histone H3.3 [K11253]
H3-3B (101411400): histone H3.3 [K11253]
H3-4 (101426345): histone H3.1 [K11253]
101443856: LOW QUALITY PROTEIN: uncharacterized protein LOC101443856 [K11253]
101446585: uncharacterized protein LOC101446585 [K11253]
101422723: histone H3.3-like [K11253]
101425821: histone H3 [K11253]
111764591: LOW QUALITY PROTEIN: histone H4 [K11254]
101428187: histone H4 [K11254]
101428620: histone H4 [K11254]
H4C2 (101432725): histone H4 [K11254]
101435898: histone H4 [K11254]
101441470: histone H4 [K11254]
H4C9 (101444421): histone H4 [K11254]
SNRPB (101417298): LOW QUALITY PROTEIN: small nuclear ribonucleoprotein-associated proteins B and B' [K11086]
101429780: small nuclear ribonucleoprotein-associated proteins B and B' [K11086]
111763933: small nuclear ribonucleoprotein Sm D1-like isoform X1 [K11087]
SNRPD1 (101425252): small nuclear ribonucleoprotein Sm D1 isoform X1 [K11087]
SNRPD3 (101427063): small nuclear ribonucleoprotein Sm D3 [K11088]
GRIN2A (101413339): glutamate receptor ionotropic, NMDA 2A [K05209]
GRIN2B (101435311): glutamate receptor ionotropic, NMDA 2B [K05210]
TRIM21 (101426419): E3 ubiquitin-protein ligase TRIM21 [K10651; EC 2.3.2.27]
RO60 (101444660): 60 kDa SS-A/Ro ribonucleoprotein [K11089]
SSB (101422129): lupus La protein isoform X1 [K11090]
ACTN1 (101438860): alpha-actinin-1 isoform X1 [K05699]
ACTN4 (101421870): alpha-actinin-4 isoform X1 [K05699]
101415145: MHC class II antigen [K06752]
101437028: MHC class II antigen [K06752]
101443412: MHC class II antigen [K06752]
101438478: MHC class II antigen [K06752]
101440773: MHC class II antigen [K06752]
101433781: MHC class II antigen [K06752]
101435501: MHC class II antigen [K06752]
101435917: MHC class II antigen [K06752]
101436345: MHC class II antigen [K06752]
101437751: MHC class II antigen [K06752]
101415573: MHC class II antigen [K06752]
101417015: MHC class II antigen [K06752]
101417743: MHC class II antigen [K06752]
101421271: MHC class II antigen [K06752]
101421706: MHC class II antigen [K06752]
CD80 (101423192): T-lymphocyte activation antigen CD80 [K05412]
CD86 (101412832): T-lymphocyte activation antigen CD86 isoform X1 [K05413]
CD28 (101415501): T-cell-specific surface glycoprotein CD28 [K06470]
CD40LG (101426835): CD40 ligand [K03161]
CD40 (101440382): tumor necrosis factor receptor superfamily member 5 [K03160]
TNF (101420445): tumor necrosis factor [K03156]
IFNG (101422877): interferon gamma [K04687]
IL10 (101417379): interleukin-10 precursor [K05443]
101423469: putative V-set and immunoglobulin domain-containing-like protein IGHV4OR15-8 [K06856]
C1R (101422209): complement C1r subcomponent-like [K01330; EC 3.4.21.41]
C1S (101436067): complement C1s subcomponent [K01331; EC 3.4.21.42]
C3 (101421283): LOW QUALITY PROTEIN: complement C3-like [K03990]
101411049: complement C3-like [K03990]
C5 (101427838): complement C5 [K03994]
C6 (101412534): complement component C6 isoform X1 [K03995]
C7 (101411656): complement component C7 [K03996]
C8A (101424071): complement component C8 alpha chain isoform X1 [K03997]
C8B (101423648): complement component C8 beta chain [K03998]
C9 (101447046): complement component C9 [K04000]
105744603: cathepsin G [K01319; EC 3.4.21.20]
101412103: neutrophil elastase [K01327; EC 3.4.21.37]
FCGR1A (101427594): high affinity immunoglobulin gamma Fc receptor I-like [K06498]
101413806: uncharacterized protein LOC101413806 isoform X2 [K06463]

Compounds on the reference map, across all species
Hydrogen peroxide; Double-stranded DNA; Phosphatidylserine

Related pathways
Cytokine-cytokine receptor interaction; Cell adhesion molecules; Complement and coagulation cascades; Antigen processing and presentation; JAK-STAT signaling pathway; T cell receptor signaling pathway; B cell receptor signaling pathway; Leukocyte transendothelial migration
